Phenylalanine metabolism in Enterocloster aldenensis
Subsystem of 358742.4 (emmamglass/ProbioticsAndWomensHealth), a genome-scale metabolic model of Enterocloster aldenensis. It holds 19 reactions and 47 genes.
The model file names no subsystems; reactions are grouped by the subsystem or pathway that their identifiers have in BiGG, VMH, KEGG or MetaCyc, so a group may be only a fragment of its pathway.
Gene identifiers with a prefix, such as hht:F506_04650, appear to be sequence matches in KEGG and can belong to other species.

1. N-Benzoylglycine amidohydrolase (rxn01037_c), EC 3.5.1.32
   Hippurate + H2O <-> Glycine + Benzoate  (cytosol)
   Genes: hht:F506_04650 or rmn:TK49_11600 or rhf:EUB48_13710 or chrb:DK843_00765 or agr:AGROH133_09123 or ngg:RG540_PA11880

2. 3-Hydroxyadipyl-Coa Dehydrogenase (rxn37809_c), EC 1.1.1.157, 1.1.1.35
   (3S)-3-Hydroxyadipyl-CoA + NAD <-> 3-Oxoadipyl-CoA + NADH + H+  (cytosol)
   Genes: cbol:CGC65_00470

3. Succinyl-CoA:acetyl-CoA C-acyltransferase (rxn00598_c), EC 2.3.1.-, 2.3.1.16, 2.3.1.174
   Acetyl-CoA + Succinyl-CoA <-> 3-Oxoadipyl-CoA + CoA  (cytosol)
   Genes: ess:ATZ33_03105

4. Phenylpropanoate:NAD+ delta2-oxidoreductase (rxn01610_c), EC 1.3.1.31
   (E)-Cinnamate + NADH + H+ <-> Phenylpropanoate + NAD  (cytosol)
   Genes: amo:Anamo_0184 or dda:Dd703_1770 or cale:FDN13_10950 or nth:Nther_1849 or tep:TepRe1_1798 or twi:Thewi_0323

5. 3-phenylpropanoate,NADH:oxygen oxidoreductase (2,3-hydroxylating) (rxn04597_c), EC 1.14.12.19
   NADH + O2 + H+ + Phenylpropanoate -> cis-3-(3-carboxyethyl)-3,5-cyclohexadiene-1,2-diol + NAD  (cytosol)
   Genes: mft:XA26_16840

6. 3-(3-Hydroxyphenyl)Propanoate,Nadh:Oxygen Oxidoreductase (2-Hydroxylating) (rxn04601_c), EC 1.14.13.127
   Dihydro-3-coumaric acid + NADH + O2 + H+ -> 2,3-Dihydroxyphenylpropanoate + H2O + NAD  (cytosol)
   Genes: sclo:SCLO_3000700

7. (2E)-3-(3-Hydroxyphenyl)Prop-2-Enoate,Nadh:Oxygen Oxidoreductase (2-Hydroxylating) (rxn04602_c), EC 1.14.13.127
   3-Coumaric acid + NADH + O2 + H+ -> 2,3-dihydroxicinnamic acid + H2O + NAD  (cytosol)
   Genes: sclo:SCLO_3000700

8. 2,3-Dehydroadipyl-Coa Hydratase (rxn37816_c), EC 4.2.1.17
   (3S)-3-Hydroxyadipyl-CoA <-> 5-Carboxy-2-pentenoyl-CoA + H2O  (cytosol)
   Genes: mop:Mesop_2666

9. trans-Cinnamate,NADH:oxygen oxidoreductase (2,3-hydroxylating) (rxn04598_c), EC 1.14.12.19
   NADH + O2 + H+ + (E)-Cinnamate -> cis-3-(3-Carboxyethenyl)-3,5-cyclohexadiene-1,2-diol + NAD  (cytosol)
   Genes: mft:XA26_16840

10. Acetaldehyde Dehydrogenase (Acetylating) (rxn32711_c), EC 1.2.1.10
   NAD + CoA + Acetaldehyde <-> NADH + Acetyl-CoA + H+  (cytosol)
   Genes: cbol:CGC65_30515 or csh:Closa_4007 or dsa:Desal_0467

11. Caffeoyl-CoA O-methyltransferase (rxn33688_c), EC 2.1.1.104
   Caffeoyl-CoA + S-Adenosyl-L-methionine <-> Feruloyl-CoA + S-Adenosyl-homocysteine + H+  (cytosol)
   Genes: bce:BC4378

12. 4-Hydroxy-2-Oxopentanoate Pyruvate-Lyase (Acetaldehyde-Forming) (rxn00540_c), EC 4.1.3.39
   Pyruvate + Acetaldehyde <-> 4-Hydroxy-2-oxovalerate  (cytosol)
   Genes: ruj:E5Z56_01690

13. Phenylacetate-Coa Ligase (rxn30045_c), EC 6.2.1.30
   PACT + ATP + CoA -> Phenylacetyl-CoA + PPi + AMP + 2 H+  (cytosol)
   Genes: lacy:A4V08_10570 or cvi:CV_4319 or cbol:CGC65_27175 or dalk:DSCA_28400 or dwd:DSCW_47150 or ome:OLMES_2102 or snz:DC008_02750 or lacy:A4V08_10555 or dba:Dbac_1405 or dov:DSCO28_35770 or bpro:PMF13cell1_03917

14. R09840 (rxn16681_c), EC 3.1.2.-
   H2O + Phenylacetyl-CoA -> 2-phenylacetate + CoA + H+  (cytosol)
   Genes: cbol:CGC65_24655 or aarg:Aargi30884_27200

15. Phenylalanine Transaminase (rxn38254_c), EC 2.6.1.1, 2.6.1.5, 2.6.1.57
   L-Glutamate + Phenylpyruvate <-> 2-Oxoglutarate + L-Phenylalanine  (cytosol)
   Genes: mdv:C5Q96_00430 or cbol:CGC65_12180 or cbol:CGC65_12185

16. D-Phenylalanine:2-oxoglutarate aminotransferase (rxn01156_c), EC 2.6.1.21
   D-Phenylalanine + 2-Oxoglutarate <-> Phenylpyruvate + D-Glutamate  (cytosol)
   Genes: cbol:CGC65_21990

17. Phenylpyruvate keto-enol-isomerase (rxn01004_c), EC 5.3.2.1
   Phenylpyruvate <-> enol-Phenylpyruvate  (cytosol)
   Genes: mbur:EQU24_19420

18. L-Phenylalanine:oxygen 2-oxidoreductase (decarboxylating) (rxn00489_c), EC 1.11.1.21, 1.11.1.7, 1.13.12.9
   O2 + L-Phenylalanine -> 2-Phenylacetamide + H2O + CO2  (cytosol)

19. 2-phenylacetamide amidohydrolase (rxn32389_c), EC 3.5.1.4
   2-Phenylacetamide + H2O + H+ <-> NH3 + PACT  (cytosol)
   Genes: lagg:B0E33_10030 or cva:CVAR_0205 or mvq:MYVA_1393 or csh:Closa_2302 or vei:Veis_0353 or fbt:D770_25305 or lys:LBYS11_18540